methyl indole-3-acetate interconversion

Organism: Solanum lycopersicum
Source: TomatoCyc table of 20230103 (computationally predicted pathway/genome database)

Reactions in order:
1. S-adenosyl-L-methionine + (indol-3-yl)acetate => methyl (indol-3-yl)acetate + S-adenosyl-L-homocysteine (EC 2.1.1.278; RXN-9825)
   enzyme: indole-3-acetate carboxyl methyltransferase, encoded by Solyc07g064990.3, Solyc12g014500.3
   follows step 2
2. methyl (indol-3-yl)acetate + H2O => H+ + (indol-3-yl)acetate + methanol (EC 3.1.1.1; RXN-10711)
   no enzyme is linked to this step in the database

Genes (2): Solyc07g064990, Solyc12g014500

Identifier: PWY-6303
Synonyms: MeIAA interconversion; Methyl IAA biosynthesis
Pathway class: Auxin Biosynthesis; Metabolite Interconversion
Linked pathways: (indol-3-yl)acetate -> indole-3-acetate biosynthesis II
Evidence in the reference record: experimental
References: PMID 16169896, 18467465

Summary (from the reference record of this pathway):
Indole-3-acetic acid (IAA) is an abundant form of the potent phytohormone auxin. It affects many aspects of plant growth and development and also participates in responses to biotic and abiotic stimuli [PMID 15749753, 18541211]. IAA can be conjugated to a number of small molecules, including sugars and amino acids and it can be modified with additional functional groups, including a methyl group. All of these additions, including methylation, can affect the biological activity and biochemical properties of this important hormone [PMID 15749753]. The biological relevance of methyl IAA (MeIAA) is still under investigation. The addition of a methyl group to IAA converts it from an acid to a nonpolar compound and should enable it to cross membranes more easily. [PMID 18467465]. Some experiments suggest that MeIAA is an inactive form of IAA [PMID 18467465]. On the other hand, several studies have shown that the exogenous application of MeIAA can cause auxin-like phenotypic changes in plants, and, in some cases, the phenotypes are even stronger than when IAA is applied directly [PMID 16169896, 17926040]. Therefore, if MeIAA is inactive, this suggests that plants must have adequate levels of MeIAA methylesterase activity to convert exogenously applied MeIAA to IAA. Endogenous MeIAA, like methyl salicylate [PMID 17916738], may be a transport form of the hormone that is moved from its site of production to a site of auxin activity and then transformed into active IAA by methylesterases [PMID 18467465]. MeIAA is difficult to detect in plants [PMID 16169896, 18467465], and this compound only accumulates at very low levels in Arabidopsis [PMID 18367217] however it has been observed in a number of plant species (catalogued in KNApSAcK). In addition, the phenotypic effects caused by changes the levels of IAMT or MES activity in plants argue that this pathway is important for normal plant growth and development [PMID 16169896, 18467465]. Additional work will be needed to clarify the biological role of MeIAA and to identify the taxonomic distribution of this pathway that can reversibly methylate an important regulator of plant growth, development, and environmental response. Please note: Neither MeIAA nor MeIAA methylesterase activity have been experimentally verified in Populus trichocarpa or Picea glauca even though both have active IAA methyltransferases [PMID 17499822, 19369216]. However, it seems likely that the back reaction occurs. Notably, Populus trichocarpa and other Picea species do have predicted proteins with high similarity to the MeIAA methylesterase from Arabidopsis.
